L-valine degradation in Vidua chalybeata

Class: Amino-acid degradation. Proteins placed by automatic annotation (unreviewed entries).

Member: 3-hydroxyisobutyryl-CoA hydrolase (EC 3.1.2.4). Genes: Hibch (VIDCHA_R06036, A0A851KJE6)
  3-hydroxy-2-methylpropanoyl-CoA + H2O = 3-hydroxy-2-methylpropanoate + CoA + H(+) [RHEA:20888]
